One subsystem of EMBL GEMs Anaerobium acetethylicum GluBS11, a genome-scale metabolic model of Anaerobium acetethylicum GluBS11: 3 reactions.
The model file names no subsystems; reactions are grouped by the subsystem or pathway that their identifiers have in BiGG, VMH, KEGG or MetaCyc, so a group may be only a fragment of its pathway.

1. Stearoyl CoA desaturase  n C180CoA   n C181CoA, EC 1.14.19.1
   H+ + NADPH + O2 + Stearoyl-CoA (n-C18:0CoA) => 2 H2O + NADP+ + Octadecenoyl-CoA (n-C18:1CoA)  (cytosol)

2. Fatty acid oxidation (tetradecanoate)
   ATP + 7 CoA + 6 FAD + 6 H2O + 6 NAD+ + Tetradecanoate (n-C14:0) => 7 Acetyl-CoA + AMP + 6 FADH2 + 6 H+ + 6 NADH + Diphosphate  (cytosol)

3. Fatty acid oxidation (n-C16:0)
   ATP + 8 CoA + 7 FAD + 7 H2O + Hexadecanoate (n-C16:0) + 7 NAD+ => 8 Acetyl-CoA + AMP + 7 FADH2 + 7 H+ + 7 NADH + Diphosphate  (cytosol)

Subsystem: Fatty Acid Metabolism